# Porphyrin metabolism - Lepisosteus oculatus (spotted gar)
KEGG pathway loc00860
Organism: Lepisosteus oculatus (spotted gar) (Eukaryotes > Animals > Fishes > other Actinopterygii)
Projected from a reference pathway through KEGG orthologs, so not all of it need apply to this organism.
Class: Metabolism > Metabolism of cofactors and vitamins

Porphyrins are a group of chemical compounds with the backbone ring structure consisting of four linked pyrrole units. Metal complexes of porphyrins, as well as those of corrinoids with the one-carbon shorter ring structure, play important biological roles. They include iron-containing heme, magnesium-containing chlorophyll, nickel-containing coenzyme F430 and cobalt-containing cobamide (such as vitamin B12 coenzyme) as shown in this map.

Heme biosynthesis, animals and fungi, glycine => heme (module M00868, complete in this genome):
Step 1: Glycine => 5-Aminolevulinate. Succinyl-CoA + Glycine <=> 5-Aminolevulinate + CoA + CO2 (R00830, EC 2.3.1.37). Catalysed by 5-aminolevulinate synthase: 102685240, 102686312, alas1 (102688036).
Step 2: 5-Aminolevulinate => Porphobilinogen. 2 5-Aminolevulinate <=> Porphobilinogen + 2 H2O (R00036, EC 4.2.1.24). Catalysed by porphobilinogen synthase: alad (102686379).
Step 3: Porphobilinogen => Hydroxymethylbilane. 4 Porphobilinogen + H2O <=> Hydroxymethylbilane + 4 Ammonia (R00084, EC 2.5.1.61). Catalysed by hydroxymethylbilane synthase: hmbsa (102693983).
Step 4: Hydroxymethylbilane => Uroporphyrinogen III. Hydroxymethylbilane <=> Uroporphyrinogen III + H2O (R03165, EC 4.2.1.75). Catalysed by uroporphyrinogen-III synthase: uros (102693688).
Step 5: Uroporphyrinogen III => Coproporphyrinogen III. Uroporphyrinogen III <=> Coproporphyrinogen III + 4 CO2 (R03197, EC 4.1.1.37). Catalysed by uroporphyrinogen decarboxylase: urod (102692286).
Step 6: Coproporphyrinogen III => Protoporphyrinogen IX. Coproporphyrinogen III + Oxygen <=> Protoporphyrinogen IX + 2 CO2 + 2 H2O (R03220, EC 1.3.3.3). Catalysed by coproporphyrinogen III oxidase: 102694116, 102694318, 107079522.
Step 7: Protoporphyrinogen IX => Protoporphyrin. Protoporphyrinogen IX + 3 Oxygen <=> Protoporphyrin + 3 Hydrogen peroxide (R03222, EC 1.3.3.4). Catalysed by protoporphyrinogen/coproporphyrinogen III oxidase: ppox (102684626).
Step 8: Protoporphyrin => Heme. Protoporphyrin + Fe2+ <=> Heme + 2 H+ (R00310, EC 4.98.1.1). Catalysed by protoporphyrin/coproporphyrin ferrochelatase: fech (102691185).

Heme biosynthesis, bacteria, glutamyl-tRNA => coproporphyrin III => heme (module M00926, partly present):
Step 1: L-Glutamyl-tRNA(Glu) => (S)-4-Amino-5-oxopentanoate. Reaction R04109. No gene is listed for this step.
Step 2: (S)-4-Amino-5-oxopentanoate => 5-Aminolevulinate. Reaction R02272. No gene is listed for this step.
Step 3: 5-Aminolevulinate => Porphobilinogen. Reaction R00036 (alad), as in step 2 of module M00868.
Step 4: Porphobilinogen => Hydroxymethylbilane. Reaction R00084 (hmbsa), as in step 3 of module M00868.
Step 5: Hydroxymethylbilane => Uroporphyrinogen III. Reaction R03165 (uros), as in step 4 of module M00868.
Step 6: Uroporphyrinogen III => Coproporphyrinogen III. Reaction R03197 (urod), as in step 5 of module M00868.
Step 7: Coproporphyrinogen III => Coproporphyrin III. Coproporphyrinogen III + 3 Oxygen <=> Coproporphyrin III + 3 Hydrogen peroxide (R04178, EC 1.3.3.15). Catalysed by protoporphyrinogen/coproporphyrinogen III oxidase: ppox.
Step 8: Coproporphyrin III => Fe-coproporphyrin III. Fe-coproporphyrin III + 2 H+ <=> Coproporphyrin III + Fe2+ (R11329, EC 4.99.1.9). Catalysed by protoporphyrin/coproporphyrin ferrochelatase: fech.
Step 9: Fe-coproporphyrin III => Heme. Reaction R11522. No gene is listed for this step.

Further reactions:
* L-Glutamate => L-Glutamyl-tRNA(Glu). tRNA(Glu) + L-Glutamate + ATP <=> L-Glutamyl-tRNA(Glu) + Diphosphate + AMP (R05578, EC 6.1.1.17). Catalysed by glutamyl-tRNA synthetase: ears2 (102692500).
* Cob(II)yrinate a,c diamide => Adenosyl cobyrinate a,c diamide. 2 ATP + 2 Cob(II)yrinate a,c diamide + [Reduced NADPH---hemoprotein reductase] <=> 2 Triphosphate + 2 Adenosyl cobyrinate a,c diamide + [Oxidized NADPH---hemoprotein reductase] (R12184, EC 2.5.1.17). Catalysed by cob(I)alamin adenosyltransferase: mmab (102694576).
* Cob(I)yrinate a,c diamide => Adenosyl cobyrinate a,c diamide. Cob(I)yrinate a,c diamide + ATP <=> Adenosyl cobyrinate a,c diamide + Triphosphate (R05220, EC 2.5.1.17). Catalysed by cob(I)alamin adenosyltransferase: mmab.
* Uroporphyrinogen I => Coproporphyrinogen I. Uroporphyrinogen I <=> Coproporphyrinogen I + 4 CO2 (R04972, EC 4.1.1.37). Catalysed by uroporphyrinogen decarboxylase: urod.
* Heme <=> Biliverdin + Fe2+. Heme + 3 [Reduced NADPH---hemoprotein reductase] + 3 Oxygen <=> Biliverdin + CO + Fe2+ + 3 [Oxidized NADPH---hemoprotein reductase] + 3 H2O (R00311, EC 1.14.14.18). Catalysed by heme oxygenase 2: hmox2b (102694370).
* Fe2+ => Fe3+. Oxygen + 4 Fe2+ + 4 H+ <=> 4 Fe3+ + 2 H2O (R00078, EC 1.16.3.1). Catalysed by ferritin heavy chain: 107075334; ceruloplasmin: cp (102698849); hephaestin: hephl1a (102688639), heph (102698283); frataxin: fxn (102686726).
* Biliverdin => Bilirubin. Bilirubin + NAD+ <=> Biliverdin + NADH + H+ (R02391, EC 1.3.1.24). Catalysed by biliverdin reductase: blvra (102697502); biliverdin reductase / flavin reductase: blvrb (102698532).
* Bilirubin => Bilirubin beta-diglucuronide. 2 UDP-glucuronate + Bilirubin <=> 2 UDP + Bilirubin beta-diglucuronide (R02389, EC 2.4.1.17). Catalysed by glucuronosyltransferase: cfap126 (102686996), 102687739, 102693367, 102693566, 107078835.
* Bilirubin beta-diglucuronide => D-Urobilinogen. Bilirubin beta-diglucuronide + 2 H2O + 3 Reduced acceptor <=> D-Urobilinogen + 2 D-Glucuronate + 3 Acceptor (R04979, EC 3.2.1.31). Catalysed by beta-glucuronidase: gusb (102689557).
* Biliverdin => Bilirubin. Bilirubin + NADP+ <=> Biliverdin + NADPH + H+ (R02393, EC 1.3.1.24). Catalysed by biliverdin reductase: blvra; biliverdin reductase / flavin reductase: blvrb.
* Heme => Cytochrome c. Cytochrome c <=> Apocytochrome c + Heme (R02480, EC 4.4.1.17). Catalysed by cytochrome c heme-lyase: hccsb (102686767).
* Heme => Heme O. Heme + H2O + trans,trans-Farnesyl diphosphate <=> Heme O + Diphosphate (R07411, EC 2.5.1.141). Catalysed by heme o synthase: cox10 (102695473).
* Heme O => Heme A. Heme O + H2O + 2 Acceptor <=> Heme A + 2 Reduced acceptor (R07412, EC 1.17.99.9). Catalysed by heme a synthase: cox15 (102685731).
* Cob(I)alamin => Cobamide coenzyme. ATP + Cob(I)alamin <=> Triphosphate + Cobamide coenzyme (R01492, EC 2.5.1.17). Catalysed by cob(I)alamin adenosyltransferase: mmab.
* Cobinamide => Adenosyl cobinamide. ATP + Cobinamide <=> Triphosphate + Adenosyl cobinamide (R07268, EC 2.5.1.17). Catalysed by cob(I)alamin adenosyltransferase: mmab.

Modules complete in this genome:
* Heme biosynthesis, animals and fungi, glycine => heme (M00868)
